EMBL GEMs Cellulophaga baltica 18: Threonine and Lysine Metabolism
Organism: Cellulophaga baltica 18
12 reactions and 14 genes.
The model file names no subsystems; reactions are grouped by the subsystem or pathway that their identifiers have in BiGG, VMH, KEGG or MetaCyc, so a group may be only a fragment of its pathway.

- L-Aspartate + ATP <=> 4-Phospho-L-aspartate + ADP in the cytosol. Aspartate kinase (EC 2.7.2.4), encoded by M666_RS06790 or thrA.
- L-Aspartate 4-semialdehyde + NADP+ + Phosphate <=> 4-Phospho-L-aspartate + H+ + NADPH in the cytosol. Aspartate-semialdehyde dehydrogenase (EC 1.2.1.11), encoded by M666_RS04365.
- L-Allo-threonine + NADP+ <=> L-2-Amino-3-oxobutanoate + H+ + NADPH in the cytosol. L-allo-threonine dehydrogenase (EC 1.1.1.381), encoded by M666_RS03935.
- L-Homoserine + NADP+ <=> L-Aspartate 4-semialdehyde + H+ + NADPH in the cytosol. Homoserine dehydrogenase (NADPH) (EC 1.1.1.3), encoded by thrA.
- L-Aspartate 4-semialdehyde + Pyruvate => 2,3-Dihydrodipicolinate + H+ + 2 H2O in the cytosol. Dihydrodipicolinate synthase, encoded by dapA.
- 2,3-Dihydrodipicolinate + H+ + NADPH => NADP+ + 2,3,4,5-Tetrahydrodipicolinate in the cytosol. Dihydrodipicolinate reductase (NADPH) (EC 1.3.1.26), encoded by dapB.
- H2O + Succinyl-CoA + 2,3,4,5-Tetrahydrodipicolinate => CoA + N-Succinyl-2-L-amino-6-oxoheptanedioate in the cytosol. Tetrahydrodipicolinate succinylase (EC 2.3.1.117), encoded by M666_RS18905 or M666_RS20255.
- 2-Oxoglutarate + N-Succinyl-LL-2,6-diaminoheptanedioate <=> L-Glutamate + N-Succinyl-2-L-amino-6-oxoheptanedioate in the cytosol. Succinyldiaminopimelate transaminase (EC 2.6.1.17), encoded by M666_RS08245.
- H2O + N-Succinyl-LL-2,6-diaminoheptanedioate => LL-2,6-Diaminoheptanedioate + Succinate in the cytosol. Succinyl-diaminopimelate desuccinylase (EC 3.5.1.18), encoded by M666_RS02665 or M666_RS00715.
- LL-2,6-Diaminoheptanedioate <=> Meso-2,6-Diaminoheptanedioate in the cytosol. Diaminopimelate epimerase (EC 5.1.1.7), encoded by dapF.
- Meso-2,6-Diaminoheptanedioate + H+ => CO2 + L-Lysine in the cytosol. Diaminopimelate decarboxylase (EC 4.1.1.20), encoded by lysA.
- H2O + O-Phospho-L-homoserine => Phosphate + L-Threonine in the cytosol. Threonine synthase (EC 4.2.3.1), encoded by thrC.